Lipopolysaccharide biosynthesis in Desulfomonile tiedjei DSM 6799

Class: Bacterial outer membrane biogenesis. Proteins placed by automatic annotation (unreviewed entries).

Member: 3-deoxy-8-phosphooctulonate synthase (EC 2.5.1.55). Genes: kdsA (Desti_5531, I4CEX2)
  D-arabinose 5-phosphate + phosphoenolpyruvate + H2O = 3-deoxy-alpha-D-manno-2-octulosonate-8-phosphate + phosphate [RHEA:14053]
Member: 3-deoxy-manno-octulosonate cytidylyltransferase (EC 2.7.7.38). Genes: kdsB (Desti_2927, I4C7Q5)
  3-deoxy-alpha-D-manno-oct-2-ulosonate + CTP = CMP-3-deoxy-beta-D-manno-octulosonate + diphosphate [RHEA:23448]
